Pentose phosphate pathway in Pseudoleptotrichia goodfellowii JCM16774

Genome GCF_007990505.1 (Fusobacteriota); 4 of 8 orthologous groups present.

- Pgl, 6-phosphogluconolactonase (COG0363; EC 3.1.1.31): FVE72_RS01140 (WP_026736928.1, 277 aa)
  6-phospho-D-glucono-1,5-lactone + H2O = 6-phospho-D-gluconate + H(+)
- Rpe, Ribulose-5-phosphate 3-epimerase (COG0036; EC 5.1.3.1): FVE72_RS01285 (WP_026736947.1, 226 aa), FVE72_RS05320 (WP_146966413.1, 211 aa)
  D-ribulose 5-phosphate = D-xylulose 5-phosphate
- RpiB, Ribose 5-phosphate isomerase B (COG0698; EC 5.3.1.6): FVE72_RS01265 (WP_006808283.1, 143 aa), FVE72_RS05435 (WP_006806411.1, 144 aa)
  aldehydo-D-ribose 5-phosphate = D-ribulose 5-phosphate
- TalB, Transaldolase (COG0176; EC 2.2.1.2): FVE72_RS00415 (WP_026736823.1, 238 aa), FVE72_RS03030 (WP_026737206.1, 238 aa)
  D-sedoheptulose 7-phosphate + D-glyceraldehyde 3-phosphate = D-erythrose 4-phosphate + beta-D-fructose 6-phosphate
Not found in this genome: Zwf (COG0364), Gnd (COG0362), RpiA (COG0120), TktA (COG0021)
